Gut microbiome atlas model msp_0987: Glycolysis / Gluconeogenesis
Organism: unclassified Bacteroidales (metagenomic species pangenome msp_0987)
15 reactions.
The model file names no subsystems; reactions are grouped by the subsystem or pathway that their identifiers have in BiGG, VMH, KEGG or MetaCyc, so a group may be only a fragment of its pathway.

1. ATP:oxaloacetate carboxy-lyase (transphosphorylating), EC 4.1.1.49
   ATP + Oxaloacetate + H+ => ADP + CO2 + Phosphoenolpyruvate  (cytosol)

2. ATP:pyruvate O2-phosphotransferase, EC 2.7.1.40
   ADP + Phosphoenolpyruvate => ATP + Pyruvate  (cytosol)

3. pyruvate:thiamin diphosphate acetaldehydetransferase, EC 1.2.4.1, 2.2.1.6, 4.1.1.1
   Pyruvate + TPP + H+ => CO2 + 2-Hydroxyethyl-ThPP  (cytosol)

4. pyruvate:ferredoxin 2-oxidoreductase (CoA-acetylating), EC 1.2.7.1
   CoA + Pyruvate + 2 Oxidizedferredoxin => CO2 + Acetyl-CoA + 2 H+ + 2 Reducedferredoxin  (cytosol)

5. acetyl-CoA:enzyme N6-(dihydrolipoyl)lysine S-acetyltransferase, EC 2.3.1.12
   Acetyl-CoA + Dihydrolipoamide <=> CoA + S-Acetyldihydrolipoamide  (cytosol)

6. Acetaldehyde:NAD+ oxidoreductase, EC 1.2.1.3, 1.2.1.5
   H2O + NAD + Acetaldehyde => NADH + Acetate + 2 H+  (cytosol)

7. alpha-D-Glucose 1-phosphate 1,6-phosphomutase, EC 5.4.2.2, 5.4.2.5
   Glucose-1-phosphate <=> D-glucose-6-phosphate  (cytosol)

8. alpha-D-Glucose 6-phosphate ketol-isomerase, EC 5.1.3.15, 5.3.1.9
   D-glucose-6-phosphate <=> beta-D-Glucose 6-phosphate  (cytosol)

9. beta-D-Glucose 6-phosphate ketol-isomerase, EC 5.3.1.9
   beta-D-Glucose 6-phosphate <=> D-fructose-6-phosphate  (cytosol)

10. D-Glyceraldehyde-3-phosphate ketol-isomerase, EC 5.3.1.1
   Glyceraldehyde3-phosphate <=> Glycerone-phosphate  (cytosol)

11. D-Glyceraldehyde-3-phosphate:NAD+ oxidoreductase(phosphorylating), EC 1.2.1.12, 1.2.1.13, 1.2.1.59
   NAD + Phosphate + Glyceraldehyde3-phosphate <=> NADH + 1,3-Bisphospho-D-glycerate  (cytosol)

12. ATP:3-phospho-D-glycerate 1-phosphotransferase, EC 2.7.2.3
   ADP + 1,3-Bisphospho-D-glycerate => ATP + H+ + 3-Phosphoglycerate  (cytosol)

13. 2-Phospho-D-glycerate 2,3-phosphomutase, EC 5.4.2.1, 5.4.2.4
   2-Phospho-D-glycerate <=> 3-Phosphoglycerate  (cytosol)

14. alpha-D-Glucose 1-epimerase, EC 5.1.3.3
   D-Glucose <=> beta-D-Glucose  (cytosol)

15. ATP:D-glucose 6-phosphotransferase, EC 2.7.1.1, 2.7.1.2
   ATP + beta-D-Glucose => ADP + beta-D-Glucose 6-phosphate  (cytosol)